Organism: Paenirhizobium daejeonense. Proteins placed by automatic annotation (unreviewed entries).

Sub-pathway: 2-amino-4-hydroxy-6-hydroxymethyl-7,8-dihydropteridine diphosphate from 7,8-dihydroneopterin triphosphate
Step 3 of 4: dihydroneopterin aldolase (EC 4.1.2.25). Genes: folB (G6N76_04715, A0A6M1RN29)
  7,8-dihydroneopterin = 6-hydroxymethyl-7,8-dihydropterin + glycolaldehyde [RHEA:10540]

Sub-pathway: 7,8-dihydrofolate from 2-amino-4-hydroxy-6-hydroxymethyl-7,8-dihydropteridine diphosphate and 4-aminobenzoate
Step 1 of 2: dihydropteroate synthase (EC 2.5.1.15). Genes: folP (G6N76_04710, A0A6M1RVW2)
  (7,8-dihydropterin-6-yl)methyl diphosphate + 4-aminobenzoate = 7,8-dihydropteroate + diphosphate [RHEA:19949]
Step 2 of 2: tetrahydrofolate synthase (EC 6.3.2.17). Genes: G6N76_16035 (A0A6M1S7H1)
  (6S)-5,6,7,8-tetrahydrofolyl-(gamma-L-Glu)(n) + L-glutamate + ATP = (6S)-5,6,7,8-tetrahydrofolyl-(gamma-L-Glu)(n+1) + ADP + phosphate + H(+) [RHEA:10580]

Sub-pathway: 5,6,7,8-tetrahydrofolate from 7,8-dihydrofolate
Step 1 of 1: dihydrofolate reductase (EC 1.5.1.3). Genes: G6N76_04125 (A0A6M1RUS5)
  (6S)-5,6,7,8-tetrahydrofolate + NADP(+) = 7,8-dihydrofolate + NADPH + H(+) [RHEA:15009]

Not placed at a step:
Other members. Genes: folK (G6N76_04720, A0A6M1RVM2)

Pathway: tetrahydrofolate biosynthesis (cofactor biosynthesis) in Paenirhizobium daejeonense.
